PpGpp biosynthesis in Senegalia massiliensis

Class: Purine metabolism. Proteins placed by automatic annotation (unreviewed entries).

Sub-pathway: ppGpp from GTP
Step 1 of 2: GTP diphosphokinase (EC 2.7.6.5). Genes: D3Z33_08690 (A0A845QYS4)
  GTP + ATP = guanosine 3'-diphosphate 5'-triphosphate + AMP [RHEA:22088]

Not placed at a step:
Other members. Genes: D3Z33_00770 (A0A845QV51), D3Z33_10420 (A0A845R438)
